Flavobacterium_frigidarium_A8_bc54_testmultiplegenomes (TheMEMOLab/SalmonMicrobialGenomeAtlas_SMGA): Fatty acid synthesis (part 1 of 2)
Organism: Flavobacterium frigidarium
96 reactions and 28 genes.

- 10-methyl-3-hydroxy-dodecanoyl-ACP -> 10-methyl-trans-dodec-2-enoyl-ACP + Water in the cytosol. 10-methyl-3-hydroxy-dodecanoyl-ACP hydro-lyase, encoded by Flavobacterium_frigidarium_A8_bc54__testmultiplegenomes.RAST.CDS.3123 or Flavobacterium_frigidarium_A8_bc54__testmultiplegenomes.RAST.CDS.2892.
- 10-methyl-trans-dodec-2-enoyl-ACP + proton + Nicotinamide adenine dinucleotide - reduced -> 10-methyl-dodecanoyl-ACP + Nicotinamide adenine dinucleotide in the cytosol. 10-methyl-trans-dodec-2-enoyl-ACPNAD+ oxidoreductase (A-specific), encoded by Flavobacterium_frigidarium_A8_bc54__testmultiplegenomes.RAST.CDS.3844.
- 11-methyl-3-hydroxy-dodecanoyl-ACP -> 11-methyl-trans-dodec-2-enoyl-ACP + Water in the cytosol. 11-methyl-3-hydroxy-dodecanoyl-ACP hydro-lyase, encoded by Flavobacterium_frigidarium_A8_bc54__testmultiplegenomes.RAST.CDS.3123 or Flavobacterium_frigidarium_A8_bc54__testmultiplegenomes.RAST.CDS.2892.
- 11-methyl-trans-dodec-2-enoyl-ACP + proton + Nicotinamide adenine dinucleotide - reduced -> 11-methyl-dodecanoyl-ACP + Nicotinamide adenine dinucleotide in the cytosol. 11-methyl-trans-dodec-2-enoyl-ACPNAD+ oxidoreductase (A-specific), encoded by Flavobacterium_frigidarium_A8_bc54__testmultiplegenomes.RAST.CDS.3844.
- (R)-3-hydroxy-cis-dodec-5-enoyl-[acyl-carrier protein] -> Water + trans-3-cis-5-dodecenoyl-[acyl-carrier protein] in the cytosol. 3-hydroxyacyl-[acyl-carrier-protein] dehydratase (n-C12:1) (EC 4.2.1.61), encoded by Flavobacterium_frigidarium_A8_bc54__testmultiplegenomes.RAST.CDS.2892 or Flavobacterium_frigidarium_A8_bc54__testmultiplegenomes.RAST.CDS.3123.
- (R)-3-hydroxy-cis-myristol-7-eoyl-[acyl-carrier protein] -> Water + trans-3-cis-7-myristoleoyl-[acyl-carrier protein] in the cytosol. 3-hydroxyacyl-[acyl-carrier-protein] dehydratase (n-C14:1) (EC 4.2.1.61), encoded by Flavobacterium_frigidarium_A8_bc54__testmultiplegenomes.RAST.CDS.3123 or Flavobacterium_frigidarium_A8_bc54__testmultiplegenomes.RAST.CDS.2892.
- 14-methyl-3-hydroxy-hexa-decanoyl-ACP -> 14-methyl-trans-hexa-dec-2-enoyl-ACP + Water in the cytosol. 14-methyl-3-hydroxy-hexa-decanoyl-ACP hydro-lyase, encoded by Flavobacterium_frigidarium_A8_bc54__testmultiplegenomes.RAST.CDS.2892 or Flavobacterium_frigidarium_A8_bc54__testmultiplegenomes.RAST.CDS.3123.
- 14-methyl-trans-hexa-dec-2-enoyl-ACP + proton + Nicotinamide adenine dinucleotide - reduced -> 14-methyl-hexa-decanoyl-ACP + Nicotinamide adenine dinucleotide in the cytosol. 14-methyl-trans-hexa-dec-2-enoyl-ACPNAD+ oxidoreductase (A-specific), encoded by Flavobacterium_frigidarium_A8_bc54__testmultiplegenomes.RAST.CDS.3844.
- 15-methyl-3-hydroxy-hexa-decanoyl-ACP -> 15-methyl-trans-hexa-dec-2-enoyl-ACP + Water in the cytosol. 15-methyl-3-hydroxy-hexa-decanoyl-ACP hydro-lyase, encoded by Flavobacterium_frigidarium_A8_bc54__testmultiplegenomes.RAST.CDS.3123 or Flavobacterium_frigidarium_A8_bc54__testmultiplegenomes.RAST.CDS.2892.
- 15-methyl-trans-hexa-dec-2-enoyl-ACP + proton + Nicotinamide adenine dinucleotide - reduced -> 15-methyl-hexa-decanoyl-ACP + Nicotinamide adenine dinucleotide in the cytosol. 15-methyl-trans-hexa-dec-2-enoyl-ACPNAD+ oxidoreductase (A-specific), encoded by Flavobacterium_frigidarium_A8_bc54__testmultiplegenomes.RAST.CDS.3844.
- 4-methyl-3-hydroxy-hexanoyl-ACP -> 4-methyl-trans-hex-2-enoyl-ACP + Water in the cytosol. 4-methyl-3-hydroxy-hexanoyl-ACP hydro-lyase, encoded by Flavobacterium_frigidarium_A8_bc54__testmultiplegenomes.RAST.CDS.3123 or Flavobacterium_frigidarium_A8_bc54__testmultiplegenomes.RAST.CDS.2892.
- 4-methyl-trans-hex-2-enoyl-ACP + proton + Nicotinamide adenine dinucleotide - reduced -> 4-methyl-hexanoyl-ACP + Nicotinamide adenine dinucleotide in the cytosol. 4-methyl-trans-hex-2-enoyl-ACPNAD+ oxidoreductase (A-specific), encoded by Flavobacterium_frigidarium_A8_bc54__testmultiplegenomes.RAST.CDS.3844.
- 5-methyl-3-hydroxy-hexanoyl-ACP -> 5-methyl-trans-hex-2-enoyl-ACP + Water in the cytosol. 5-methyl-3-hydroxy-hexanoyl-ACP hydro-lyase, encoded by Flavobacterium_frigidarium_A8_bc54__testmultiplegenomes.RAST.CDS.2892 or Flavobacterium_frigidarium_A8_bc54__testmultiplegenomes.RAST.CDS.3123.
- 5-methyl-trans-hex-2-enoyl-ACP + proton + Nicotinamide adenine dinucleotide - reduced -> 5-methyl-hexanoyl-ACP + Nicotinamide adenine dinucleotide in the cytosol. 5-methyl-trans-hex-2-enoyl-ACPNAD+ oxidoreductase (A-specific), encoded by Flavobacterium_frigidarium_A8_bc54__testmultiplegenomes.RAST.CDS.3844.
- 7-methyl-3-hydroxy-octanoyl-ACP -> 7-methyl-trans-oct-2-enoyl-ACP + Water in the cytosol. 7-methyl-3-hydroxy-octanoyl-ACP hydro-lyase, encoded by Flavobacterium_frigidarium_A8_bc54__testmultiplegenomes.RAST.CDS.3123 or Flavobacterium_frigidarium_A8_bc54__testmultiplegenomes.RAST.CDS.2892.
- 7-methyl-trans-oct-2-enoyl-ACP + proton + Nicotinamide adenine dinucleotide - reduced -> 7-methyl-octanoyl-ACP + Nicotinamide adenine dinucleotide in the cytosol. 7-methyl-trans-oct-2-enoyl-ACPNAD+ oxidoreductase (A-specific), encoded by Flavobacterium_frigidarium_A8_bc54__testmultiplegenomes.RAST.CDS.3844.
- Flavin adenine dinucleotide oxidized + Hexanoyl-CoA (n-C6:0CoA) <-> Flavin adenine dinucleotide reduced + trans-Hex-2-enoyl-CoA in the cytosol. acyl-CoA dehydrogenase (hexanoyl-CoA) (EC 1.3.99.3), encoded by (Flavobacterium_frigidarium_A8_bc54__testmultiplegenomes.RAST.CDS.1637 or Flavobacterium_frigidarium_A8_bc54__testmultiplegenomes.RAST.CDS.1636) or (Flavobacterium_frigidarium_A8_bc54__testmultiplegenomes.RAST.CDS.2645 or Flavobacterium_frigidarium_A8_bc54__testmultiplegenomes.RAST.CDS.10).
- (S)-3-Hydroxyhexanoyl-CoA <-> Water + trans-Hex-2-enoyl-CoA in the cytosol. 3-hydroxyacyl-CoA dehydratase (3-hydroxyhexanoyl-CoA) (EC 4.2.1.17, 4.2.1.74), encoded by Flavobacterium_frigidarium_A8_bc54__testmultiplegenomes.RAST.CDS.1017 or Flavobacterium_frigidarium_A8_bc54__testmultiplegenomes.RAST.CDS.1016.
- Flavin adenine dinucleotide oxidized + Octanoyl-CoA (n-C8:0CoA) <-> Flavin adenine dinucleotide reduced + trans-Oct-2-enoyl-CoA in the cytosol. acyl-CoA dehydrogenase (octanoyl-CoA) (EC 1.3.3.6, 1.3.8.7, 1.3.8.8), encoded by (Flavobacterium_frigidarium_A8_bc54__testmultiplegenomes.RAST.CDS.1636 or Flavobacterium_frigidarium_A8_bc54__testmultiplegenomes.RAST.CDS.1637) or (Flavobacterium_frigidarium_A8_bc54__testmultiplegenomes.RAST.CDS.2645 or Flavobacterium_frigidarium_A8_bc54__testmultiplegenomes.RAST.CDS.10).
- (S)-3-Hydroxyoctanoyl-CoA <-> Water + trans-Oct-2-enoyl-CoA in the cytosol. 3-hydroxyacyl-CoA dehydratase (3-hydroxyoctanoyl-CoA) (EC 4.2.1.17, 4.2.1.74), encoded by Flavobacterium_frigidarium_A8_bc54__testmultiplegenomes.RAST.CDS.1016 or Flavobacterium_frigidarium_A8_bc54__testmultiplegenomes.RAST.CDS.1017.
- Decanoyl-CoA (n-C10:0CoA) + Flavin adenine dinucleotide oxidized <-> trans-Dec-2-enoyl-CoA + Flavin adenine dinucleotide reduced in the cytosol. acyl-CoA dehydrogenase (decanoyl-CoA) (EC 1.3.99.3), encoded by (Flavobacterium_frigidarium_A8_bc54__testmultiplegenomes.RAST.CDS.1636 or Flavobacterium_frigidarium_A8_bc54__testmultiplegenomes.RAST.CDS.1637) or (Flavobacterium_frigidarium_A8_bc54__testmultiplegenomes.RAST.CDS.2645 or Flavobacterium_frigidarium_A8_bc54__testmultiplegenomes.RAST.CDS.10).
- (S)-3-Hydroxydecanoyl-CoA <-> trans-Dec-2-enoyl-CoA + Water in the cytosol. 3-hydroxyacyl-CoA dehydratase (3-hydroxydecanoyl-CoA) (EC 4.2.1.17, 4.2.1.74), encoded by Flavobacterium_frigidarium_A8_bc54__testmultiplegenomes.RAST.CDS.1017 or Flavobacterium_frigidarium_A8_bc54__testmultiplegenomes.RAST.CDS.1016.
- Dodecanoyl-CoA (n-C12:0CoA) + Flavin adenine dinucleotide oxidized <-> trans-Dodec-2-enoyl-CoA + Flavin adenine dinucleotide reduced in the cytosol. acyl-CoA dehydrogenase (dodecanoyl-CoA) (EC 1.3.3.6, 1.3.8.7, 1.3.8.8), encoded by (Flavobacterium_frigidarium_A8_bc54__testmultiplegenomes.RAST.CDS.1636 or Flavobacterium_frigidarium_A8_bc54__testmultiplegenomes.RAST.CDS.1637) or (Flavobacterium_frigidarium_A8_bc54__testmultiplegenomes.RAST.CDS.2645 or Flavobacterium_frigidarium_A8_bc54__testmultiplegenomes.RAST.CDS.10).
- (S)-3-Hydroxydodecanoyl-CoA <-> trans-Dodec-2-enoyl-CoA + Water in the cytosol. 3-hydroxyacyl-CoA dehydratase (3-hydroxydodecanoyl-CoA) (EC 4.2.1.17, 4.2.1.74), encoded by Flavobacterium_frigidarium_A8_bc54__testmultiplegenomes.RAST.CDS.1016 or Flavobacterium_frigidarium_A8_bc54__testmultiplegenomes.RAST.CDS.1017.
- proton + Nicotinamide adenine dinucleotide - reduced + trans-Dec-2-enoyl-[acyl-carrier protein] -> Decanoyl-ACP (n-C10:0ACP) + Nicotinamide adenine dinucleotide in the cytosol. enoyl-[acyl-carrier-protein] reductase (NADH) (n-C10:0) (EC 2.3.1.-), encoded by (Flavobacterium_frigidarium_A8_bc54__testmultiplegenomes.RAST.CDS.3848 or Flavobacterium_frigidarium_A8_bc54__testmultiplegenomes.RAST.CDS.3849) or Flavobacterium_frigidarium_A8_bc54__testmultiplegenomes.RAST.CDS.3844.
- Decanoyl-ACP (n-C10:0ACP) + proton + Malonyl-[acyl-carrier protein] -> 3-Oxododecanoyl-[acyl-carrier protein] + acyl carrier protein + Carbon dioxide in the cytosol. 3-oxoacyl-[acyl-carrier-protein] synthase (n-C12:0) (EC 2.3.1.86), encoded by (Flavobacterium_frigidarium_A8_bc54__testmultiplegenomes.RAST.CDS.3121 or Flavobacterium_frigidarium_A8_bc54__testmultiplegenomes.RAST.CDS.3122 or Flavobacterium_frigidarium_A8_bc54__testmultiplegenomes.RAST.CDS.3120) or (Flavobacterium_frigidarium_A8_bc54__testmultiplegenomes.RAST.CDS.1144 or Flavobacterium_frigidarium_A8_bc54__testmultiplegenomes.RAST.CDS.699 or Flavobacterium_frigidarium_A8_bc54__testmultiplegenomes.RAST.CDS.1143).
- 3-Oxododecanoyl-[acyl-carrier protein] + proton + Nicotinamide adenine dinucleotide phosphate - reduced <-> (R)-3-Hydroxydodecanoyl-[acyl-carrier protein] + Nicotinamide adenine dinucleotide phosphate in the cytosol. 3-oxoacyl-[acyl-carrier-protein] reductase (n-C12:0) (EC 1.1.1.100, 2.3.1.-, 2.3.1.85), encoded by Flavobacterium_frigidarium_A8_bc54__testmultiplegenomes.RAST.CDS.2903.
- (R)-3-Hydroxydodecanoyl-[acyl-carrier protein] -> Water + trans-Dodec-2-enoyl-[acyl-carrier protein] in the cytosol. 3-hydroxyacyl-[acyl-carrier-protein] dehydratase (n-C12:0) (EC 2.3.1.-, 2.3.1.85, 2.3.1.86), encoded by Flavobacterium_frigidarium_A8_bc54__testmultiplegenomes.RAST.CDS.2892 or Flavobacterium_frigidarium_A8_bc54__testmultiplegenomes.RAST.CDS.3123.
- proton + Nicotinamide adenine dinucleotide - reduced + trans-Dodec-2-enoyl-[acyl-carrier protein] -> Dodecanoyl-ACP (n-C12:0ACP) + Nicotinamide adenine dinucleotide in the cytosol. enoyl-[acyl-carrier-protein] reductase (NADH) (n-C12:0) (EC 2.3.1.-), encoded by (Flavobacterium_frigidarium_A8_bc54__testmultiplegenomes.RAST.CDS.3848 or Flavobacterium_frigidarium_A8_bc54__testmultiplegenomes.RAST.CDS.3849) or Flavobacterium_frigidarium_A8_bc54__testmultiplegenomes.RAST.CDS.3844.
- Dodecanoyl-ACP (n-C12:0ACP) + proton + Malonyl-[acyl-carrier protein] -> 3-Oxotetradecanoyl-[acyl-carrier protein] + acyl carrier protein + Carbon dioxide in the cytosol. 3-oxoacyl-[acyl-carrier-protein] synthase (n-C14:0) (EC 2.3.1.86), encoded by (Flavobacterium_frigidarium_A8_bc54__testmultiplegenomes.RAST.CDS.3121 or Flavobacterium_frigidarium_A8_bc54__testmultiplegenomes.RAST.CDS.3122 or Flavobacterium_frigidarium_A8_bc54__testmultiplegenomes.RAST.CDS.3120) or (Flavobacterium_frigidarium_A8_bc54__testmultiplegenomes.RAST.CDS.1143 or Flavobacterium_frigidarium_A8_bc54__testmultiplegenomes.RAST.CDS.699 or Flavobacterium_frigidarium_A8_bc54__testmultiplegenomes.RAST.CDS.1144).
- 3-Oxotetradecanoyl-[acyl-carrier protein] + proton + Nicotinamide adenine dinucleotide phosphate - reduced <-> (R)-3-Hydroxytetradecanoyl-[acyl-carrier protein] + Nicotinamide adenine dinucleotide phosphate in the cytosol. 3-oxoacyl-[acyl-carrier-protein] reductase (n-C14:0) (EC 1.1.1.100, 2.3.1.-, 2.3.1.85), encoded by Flavobacterium_frigidarium_A8_bc54__testmultiplegenomes.RAST.CDS.2903.
- acyl carrier protein + ATP + tetradecenoate (n-C14:1) -> AMP + Diphosphate + cis-tetradec-7-enoyl-[acyl-carrier protein] (n-C14:1) in the cytosol. acyl-[acyl-carrier-protein] synthetase  (n-C14:1) (EC 6.2.1.20), encoded by Flavobacterium_frigidarium_A8_bc54__testmultiplegenomes.RAST.CDS.698 or Flavobacterium_frigidarium_A8_bc54__testmultiplegenomes.RAST.CDS.3119.
- acyl carrier protein + ATP + Hexadecenoate (n-C16:1) -> AMP + cis-hexadec-9-enoyl-[acyl-carrier protein] (n-C16:1) + Diphosphate in the cytosol. acyl-[acyl-carrier-protein] synthetase  (n-C16:1), encoded by Flavobacterium_frigidarium_A8_bc54__testmultiplegenomes.RAST.CDS.698 or Flavobacterium_frigidarium_A8_bc54__testmultiplegenomes.RAST.CDS.3119.
- acyl carrier protein + ATP + laurate -> AMP + Dodecanoyl-ACP (n-C12:0ACP) + Diphosphate in the cytosol. acyl-[acyl-carrier-protein] synthetase  (n-C12:0) (EC 6.2.1.), encoded by Flavobacterium_frigidarium_A8_bc54__testmultiplegenomes.RAST.CDS.3119 or Flavobacterium_frigidarium_A8_bc54__testmultiplegenomes.RAST.CDS.698.
- acyl carrier protein + ATP + Decanoate (n-C10:0) -> AMP + Decanoyl-ACP (n-C10:0ACP) + Diphosphate in the cytosol. acyl-[acyl-carrier-protein] synthetase  (n-C10:0) (EC 6.2.1.20), encoded by Flavobacterium_frigidarium_A8_bc54__testmultiplegenomes.RAST.CDS.698 or Flavobacterium_frigidarium_A8_bc54__testmultiplegenomes.RAST.CDS.3119.
- 10-methyl-trans-undec-2-enoyl-ACP + proton + Nicotinamide adenine dinucleotide - reduced -> 10-methyl-undecanoyl-ACP + Nicotinamide adenine dinucleotide in the cytosol. 10-methyl-trans-undec-2-enoyl-ACPNAD+ oxidoreductase (A-specific), encoded by Flavobacterium_frigidarium_A8_bc54__testmultiplegenomes.RAST.CDS.3844.
- 12-methyl-trans-tridec-2-enoyl-ACP + proton + Nicotinamide adenine dinucleotide - reduced -> 12-methyl-tridecanoyl-ACP + Nicotinamide adenine dinucleotide in the cytosol. 12-methyl-trans-tridec-2-enoyl-ACPNAD+ oxidoreductase (A-specific), encoded by Flavobacterium_frigidarium_A8_bc54__testmultiplegenomes.RAST.CDS.3844.
- 12-methyl-trans-tetra-dec-2-enoyl-ACP + proton + Nicotinamide adenine dinucleotide - reduced -> 12-methyl-tetra-decanoyl-ACP + Nicotinamide adenine dinucleotide in the cytosol. 12-methyl-trans-tetra-dec-2-enoyl-ACPNAD+ oxidoreductase (A-specific), encoded by Flavobacterium_frigidarium_A8_bc54__testmultiplegenomes.RAST.CDS.3844.
- 13-methyl-trans-tetra-dec-2-enoyl-ACP + proton + Nicotinamide adenine dinucleotide - reduced -> 13-methyl-tetra-decanoyl-ACP + Nicotinamide adenine dinucleotide in the cytosol. 13-methyl-trans-tetra-dec-2-enoyl-ACPNAD+ oxidoreductase (A-specific), encoded by Flavobacterium_frigidarium_A8_bc54__testmultiplegenomes.RAST.CDS.3844.
- proton + Nicotinamide adenine dinucleotide - reduced + trans-Tetradec-2-enoyl-[acyl-carrier protein] -> Myristoyl-ACP (n-C14:0ACP) + Nicotinamide adenine dinucleotide in the cytosol. enoyl-[acyl-carrier-protein] reductase (NADH) (n-C14:0) (EC 2.3.1.-), encoded by (Flavobacterium_frigidarium_A8_bc54__testmultiplegenomes.RAST.CDS.3848 or Flavobacterium_frigidarium_A8_bc54__testmultiplegenomes.RAST.CDS.3849) or Flavobacterium_frigidarium_A8_bc54__testmultiplegenomes.RAST.CDS.3844.
- proton + Malonyl-[acyl-carrier protein] + Myristoyl-ACP (n-C14:0ACP) -> 3-Oxohexadecanoyl-[acyl-carrier protein] + acyl carrier protein + Carbon dioxide in the cytosol. 3-oxoacyl-[acyl-carrier-protein] synthase (n-C16:0) (EC 2.3.1.86), encoded by (Flavobacterium_frigidarium_A8_bc54__testmultiplegenomes.RAST.CDS.3122 or Flavobacterium_frigidarium_A8_bc54__testmultiplegenomes.RAST.CDS.3120 or Flavobacterium_frigidarium_A8_bc54__testmultiplegenomes.RAST.CDS.3121) or (Flavobacterium_frigidarium_A8_bc54__testmultiplegenomes.RAST.CDS.1144 or Flavobacterium_frigidarium_A8_bc54__testmultiplegenomes.RAST.CDS.699 or Flavobacterium_frigidarium_A8_bc54__testmultiplegenomes.RAST.CDS.1143).
- 3-Oxohexadecanoyl-[acyl-carrier protein] + proton + Nicotinamide adenine dinucleotide phosphate - reduced <-> R-3-hydroxypalmitoyl-[acyl-carrier protein] + Nicotinamide adenine dinucleotide phosphate in the cytosol. 3-oxoacyl-[acyl-carrier-protein] reductase (n-C16:0) (EC 1.1.1.100, 2.3.1.-, 2.3.1.85), encoded by Flavobacterium_frigidarium_A8_bc54__testmultiplegenomes.RAST.CDS.2903.
- R-3-hydroxypalmitoyl-[acyl-carrier protein] -> Water + trans-Hexadec-2-enoyl-[acyl-carrier protein] in the cytosol. 3-hydroxyacyl-[acyl-carrier-protein] dehydratase (n-C16:0) (EC 2.3.1.-, 2.3.1.85, 2.3.1.86), encoded by Flavobacterium_frigidarium_A8_bc54__testmultiplegenomes.RAST.CDS.3123 or Flavobacterium_frigidarium_A8_bc54__testmultiplegenomes.RAST.CDS.2892.
- proton + Nicotinamide adenine dinucleotide - reduced + trans-Hexadec-2-enoyl-[acyl-carrier protein] -> Nicotinamide adenine dinucleotide + Palmitoyl-ACP (n-C16:0ACP) in the cytosol. enoyl-[acyl-carrier-protein] reductase (NADH) (n-C16:0) (EC 1.3.1.9), encoded by (Flavobacterium_frigidarium_A8_bc54__testmultiplegenomes.RAST.CDS.3848 or Flavobacterium_frigidarium_A8_bc54__testmultiplegenomes.RAST.CDS.3849) or Flavobacterium_frigidarium_A8_bc54__testmultiplegenomes.RAST.CDS.3844.
- proton + Malonyl-[acyl-carrier protein] + Palmitoyl-ACP (n-C16:0ACP) -> 3-Oxooctadecanoyl-[acyl-carrier protein] + acyl carrier protein + Carbon dioxide in the cytosol. 3-oxoacyl-[acyl-carrier-protein] synthase (n-C18:0) (EC 2.3.1.41), encoded by (Flavobacterium_frigidarium_A8_bc54__testmultiplegenomes.RAST.CDS.3121 or Flavobacterium_frigidarium_A8_bc54__testmultiplegenomes.RAST.CDS.3120 or Flavobacterium_frigidarium_A8_bc54__testmultiplegenomes.RAST.CDS.3122) or (Flavobacterium_frigidarium_A8_bc54__testmultiplegenomes.RAST.CDS.1143 or Flavobacterium_frigidarium_A8_bc54__testmultiplegenomes.RAST.CDS.699 or Flavobacterium_frigidarium_A8_bc54__testmultiplegenomes.RAST.CDS.1144).
- 3-Oxooctadecanoyl-[acyl-carrier protein] + proton + Nicotinamide adenine dinucleotide phosphate - reduced <-> (R)-3-Hydroxyoctadecanoyl-[acyl-carrier protein] + Nicotinamide adenine dinucleotide phosphate in the cytosol. 3-oxoacyl-[acyl-carrier-protein] reductase (n-C18:0) (EC 1.1.1.100), encoded by Flavobacterium_frigidarium_A8_bc54__testmultiplegenomes.RAST.CDS.2903.
- (R)-3-Hydroxyoctadecanoyl-[acyl-carrier protein] -> Water + trans-octadec-2-enoyl-[acyl-carrier protein] in the cytosol. 3-hydroxyacyl-[acyl-carrier-protein] dehydratase (n-C18:0) (EC 2.3.1.-, 4.2.1.-, 4.2.1.61), encoded by Flavobacterium_frigidarium_A8_bc54__testmultiplegenomes.RAST.CDS.2892 or Flavobacterium_frigidarium_A8_bc54__testmultiplegenomes.RAST.CDS.3123.
- proton + Nicotinamide adenine dinucleotide - reduced + trans-octadec-2-enoyl-[acyl-carrier protein] -> Nicotinamide adenine dinucleotide + Octadecanoyl-ACP (n-C18:0ACP) in the cytosol. enoyl-[acyl-carrier-protein] reductase (NADH) (n-C18:0) (EC 1.3.1.9), encoded by Flavobacterium_frigidarium_A8_bc54__testmultiplegenomes.RAST.CDS.3844.
- 14-methyl-trans-pentadec-2-enoyl-ACP + proton + Nicotinamide adenine dinucleotide - reduced -> 14-methyl-pentadecanoyl-ACP + Nicotinamide adenine dinucleotide in the cytosol. 14-methyl-trans-pentadec-2-enoyl-ACPNAD+ oxidoreductase (A-specific), encoded by Flavobacterium_frigidarium_A8_bc54__testmultiplegenomes.RAST.CDS.3844.
- 4-methyl-trans-pent-2-enoyl-ACP + proton + Nicotinamide adenine dinucleotide - reduced -> 4-methyl-pentanoyl-ACP + Nicotinamide adenine dinucleotide in the cytosol. 4-methyl-trans-pent-2-enoyl-ACPNAD+ oxidoreductase (A-specific), encoded by Flavobacterium_frigidarium_A8_bc54__testmultiplegenomes.RAST.CDS.3844.